Organism: Digitaria exilis
Source: MapMan bin assignment (PLAZA 5.0)

Genes assigned to this bin (3):
- Dexi2A01G0024060
- Dexi2B01G0022710
- Dexi9B01G0045890

MapMan bin: Protein homeostasis > proteolysis > serine-type peptidase activities > S8-class protease (subtilisin) families > protease (SBT3)
Identifier: 19.4.2.1.3
Parent bin: Protein homeostasis > proteolysis > serine-type peptidase activities > S8-class protease (subtilisin) families
